Organism: Bos taurus

Inferred computationally, by protein orthology, from the curated human pathway; names of forms and residue numbers follow that pathway's proteins.

Steps in order:

(1) L-homocysteine + L-serine => H2O + L,L-cystathionine
HCYS + Ser -> H2O + L-Cystathionine
Compartment: cytosol
Catalysed by: PXLP-K119-CBS tetramer, cystathionine beta-synthase activity (EC 4.2.1.22)
Where:
  HCYS = L-homocysteine zwitterion
  Ser = L-serine zwitterion
  L-Cystathionine = L-cystathionine dizwitterion
  PXLP-K119-CBS tetramer = complex of 4 PXLP-K119-CBS, 2 ferroheme
  PXLP-K119-CBS: with N6-pyridoxal phosphate-L-lysine at 119
  ferroheme = ferroheme b(2-)
Evidence (PubMed): 11524006, 10052942
Follows, from another pathway: AHCY:NAD+ tetramer hydrolyses AdoHcy
Followed by: step 2

(2) PXLP-K212-CTH cleaves L-Cystathionine
H2O + L-Cystathionine -> L-Cys + NH4+ + 2OBUTA
Compartment: cytosol
Catalysed by: PXLP-K212-CTH tetramer, cystathionine gamma-lyase activity (EC 4.4.1.1)
Where:
  L-Cys = L-cysteine zwitterion
  2OBUTA = 2-oxobutanoate
  PXLP-K212-CTH tetramer = complex of 4 PXLP-K212-CTH homologue A0A3Q1M2L1
  PXLP-K212-CTH homologue A0A3Q1M2L1: with N6-pyridoxal phosphate-L-lysine at 212
Evidence (PubMed): 19261609, 10212249
Leads on, in another pathway, to: CDO1:Fe2+ oxidises L-Cys to 3-Sulfinoalanine; Cysteine is degraded to pyruvate and H2S; Excess cysteine yields lanthionine and H2S

Genes (2): A0A3Q1M2L1, CBS

Name of the pathway: Cysteine formation from homocysteine
Reactome R-BTA-1614603; GO: transsulfuration (GO:0019346)

Part of: Sulfur amino acid metabolism

Evidence (PubMed): 20817827, 15497768